AGORA2 Pseudobutyrivibrio ruminis AD2017: Pyruvate metabolism
Organism: Pseudobutyrivibrio ruminis AD2017
16 reactions and 17 genes.
Reactions are grouped by the subsystem they have in other AGORA2 strains.

1. alcohol dehydrogenase (glycerol), EC 1.1.1.1
   D-Glyceraldehyde + proton + Nicotinamide adenine dinucleotide - reduced <-> Glycerol + Nicotinamide adenine dinucleotide  (cytoplasm)
   Genes: g.208698.CDS.942

2. Hydroxyacylglutathione Hydrolase, EC 3.1.2.6
   Water + (R)-S-lactoylglutathionate(1-) -> Reduced glutathione + proton + D-lactate  (cytoplasm)
   Genes: g.208698.CDS.1140

3. S lactate acetaldehyde lyase formate forming
   L-lactate -> Acetaldehyde + Formate  (cytoplasm)
   Genes: g.208698.CDS.91

4. acetaldehyde dehydrogenase (acetylating), EC 1.2.1.10
   Acetaldehyde + Coenzyme A + Nicotinamide adenine dinucleotide <-> Acetyl-CoA + proton + Nicotinamide adenine dinucleotide - reduced  (cytoplasm)
   Genes: g.208698.CDS.942

5. Acetyl-CoA:carbon-dioxide ligase (ADP-forming), EC 6.4.1.2
   Acetyl-CoA + Carboxybiotin-carboxyl-carrier protein -> Holocarboxylase (biotin covalent bound to Lys residue of apoC) + Malonyl-CoA  (cytoplasm)
   Genes: (g.208698.CDS.205 or g.208698.CDS.1405) and (g.208698.CDS.205 or g.208698.CDS.956)

6. Pyruvate-flavodoxin oxidoreductase (EC 1.2.7.-), EC 1.2.7.1
   Acetyl-CoA + Carbon dioxide + Reduced ferredoxin <-> Coenzyme A + Oxidized ferredoxin + proton + Pyruvate  (cytoplasm)
   Genes: g.208698.CDS.1532

7. pyruvate formate lyase, EC 2.3.1.54
   Coenzyme A + Pyruvate -> Acetyl-CoA + Formate  (cytoplasm)
   Genes: g.208698.CDS.177 or g.208698.CDS.277

8. phosphotransacetylase, EC 2.3.1.8
   Acetyl-CoA + hydrogenphosphate <-> Acetyl phosphate + Coenzyme A  (cytoplasm)
   Genes: g.208698.CDS.1513

9. acetate kinase, EC 2.7.2.1
   Acetate + ATP <-> Acetyl phosphate + ADP  (cytoplasm)
   Genes: g.208698.CDS.866

10. acylphosphatase (2), EC 3.6.1.7
   Acetyl phosphate + Water -> Acetate + proton + hydrogenphosphate  (cytoplasm)
   Genes: g.208698.CDS.1554

11. Pyrophosphate:acetate phosphotransferase
   Acetate + Diphosphate -> Acetyl phosphate + hydrogenphosphate  (cytoplasm)
   Genes: g.208698.CDS.767

12. L-Lactate dehydrogenase, irreversible
   2 Ferricytochrome c + L-lactate -> 2 Ferrocytochrome C + 2 proton + Pyruvate  (cytoplasm)
   Genes: g.208698.CDS.1720

13. L-Lactate dehydrogenase (ubiquinone), EC 1.1.2.3
   L-lactate + Ubiquinone-8 -> Pyruvate + Ubiquinol-8  (cytoplasm)
   Genes: g.208698.CDS.1720

14. L-Lactate dehydrogenase (menaquinone), EC 1.1.2.3
   L-lactate + Menaquinone 8 -> Menaquinol 8 + Pyruvate  (cytoplasm)
   Genes: g.208698.CDS.1720

15. Malic Enzyme (NADP), EC 1.1.1.40
   L-malate + Nicotinamide adenine dinucleotide phosphate -> Carbon dioxide + Nicotinamide adenine dinucleotide phosphate - reduced + Pyruvate  (cytoplasm)
   Genes: g.208698.CDS.1351

16. Methylglyoxal Synthase, EC 4.2.3.3
   Dihydroxyacetone phosphate -> methylglyoxal + hydrogenphosphate  (cytoplasm)
   Genes: g.208698.CDS.2245 or g.208698.CDS.321

Genes: g.208698.CDS.942, g.208698.CDS.205, g.208698.CDS.1405, g.208698.CDS.956, g.208698.CDS.866, g.208698.CDS.1554, g.208698.CDS.1140, g.208698.CDS.91, g.208698.CDS.1720, g.208698.CDS.1351, g.208698.CDS.2245, g.208698.CDS.321, g.208698.CDS.177, g.208698.CDS.277, g.208698.CDS.1532, g.208698.CDS.767, g.208698.CDS.1513